Porphyrin and chlorophyll metabolism in Podospora anserina (strain S / ATCC MYA-4624 / DSM 980 / FGSC 10383)
Subsystem of Path2Models BMID000000141072, a genome-scale metabolic model of Podospora anserina (strain S / ATCC MYA-4624 / DSM 980 / FGSC 10383). It holds 19 reactions and 17 genes.
The model assigns no subsystems; reactions are grouped by the KEGG pathway of their KEGG reaction, so a group may be only a fragment of its pathway. Arrows are two-way because the pipeline did not curate directions.

- H(+) + glycine + succinyl-CoA(5-) <=> CoA + CO(2) + 5-aminolevulinate in the intracellular. succinyl-CoA:glycine C-succinyltransferase (decarboxylating) (EC 2.3.1.37), encoded by PODANS_7_2200 [PODANSg4834].
- H(+) + 2 H2O + porphobilinogen(1-) <=> 2 5-aminolevulinate in the intracellular. 5-aminolevulinate hydro-lyase (adding 5-aminolevulinate and cyclizing; porphobilinogen-forming) (EC 4.2.1.24), encoded by PODANS_2_1370 [PODANSg7923].
- 5-aminolevulinate <=> (S)-4-amino-5-oxopentanoic acid zwitterion in the intracellular. (S)-4-Amino-5-oxopentanoate 4,5-aminomutase (EC 5.4.3.8), encoded by PODANS_5_6860 [PODANSg2217].
- 2 H(+) + dioxygen + coproporphyrinogen III(4-) <=> 2 CO(2) + 2 H2O + protoporphyrinogen(2-) in the intracellular. Coproporphyrinogen:oxygen oxidoreductase(decarboxylating) (EC 1.3.3.3), encoded by PODANS_3_5260 [PODANSg6354].
- 4 H(+) + uroporphyrinogen III(8-) <=> 4 CO(2) + coproporphyrinogen III(4-) in the intracellular. Uroporphyrinogen-III carboxy-lyase (EC 4.1.1.37), encoded by PODANS_1_7570 [PODANSg10028].
- 4 H(+) + uroporphyrinogen I <=> 4 CO(2) + coproporphyrinogen I in the intracellular. Uroporphyrinogen I carboxy-lyase (EC 4.1.1.37), encoded by PODANS_1_7570 [PODANSg10028].
- 2 CO(2) + 2 5'-deoxyadenosine + protoporphyrinogen(2-) + 2 L-methionine zwitterion <=> 2 S-adenosyl-L-methionine + coproporphyrinogen III(4-) in the intracellular. coproporphyrinogen-III:S-adenosyl-L-methionine oxidoreductase(decarboxylating) (EC 1.3.99.22), encoded by PODANS_3_5260 [PODANSg6354].
- H(+) + 2 S-adenosyl-L-homocysteine + dihydrosirohydrochlorin <=> 2 S-adenosyl-L-methionine + uroporphyrinogen III(8-) in the intracellular. S-adenosyl-L-methionine:uroporphyrin-III C-methyltransferase (EC 2.1.1.107), encoded by PODANS_1_15370 [PODANSg4008].
- H2O + uroporphyrinogen III(8-) <=> preuroporphyrinogen(8-) in the intracellular. Hydroxymethylbilane hydro-lyase(cyclizing) (EC 4.2.1.75), encoded by PODANS_5_5700 [PODANSg9251].
- H2O + 4 porphobilinogen(1-) <=> 4 NH4(+) + preuroporphyrinogen(8-) in the intracellular. porphobilinogen:(4-[2-carboxyethyl]-3-[carboxymethyl]pyrrol-2-yl)methyltransferase (hydrolysing) (EC 2.5.1.61, 4.2.1.24, 4.3.1.8), encoded by PODANS_2_6210 [PODANSg8431].
- 3 hydrogen peroxide + Protoporphyrin <=> protoporphyrinogen(2-) + 3 dioxygen in the intracellular. protoporphyrinogen-IX:oxygen oxidoreductase (EC 1.3.3.4), encoded by PODANS_1_9550 [PODANSg5651].
- Protoporphyrin + 3 Menaquinol <=> protoporphyrinogen(2-) + 3 Menaquinone in the intracellular. protoporphyrinogen IX:menaquinone oxidoreductase (EC 1.3.5.3), encoded by PODANS_1_9550 [PODANSg5651].
- holocytochrome c <=> heme b + Apocytochrome c in the intracellular. Cytochrome c apocytochrome-c-lyase (EC 4.4.1.17), encoded by PODANS_4_9690 [PODANSg0992] or PODANS_5_2600 [PODANSg1077].
- H2O + heme b + Farnesyl diphosphate <=> diphosphate(3-) + ferroheme o in the intracellular. protoheme IX farnesyltransferase (EC 2.5.1.-), encoded by PODANS_5_11540 [PODANSg2746].
- ferroheme o <=> heme a in the intracellular. R07412, encoded by PODANS_4_9510 [PODANSg2901].
- ATP + L-glutamate + tRNA(Glu) <=> diphosphate(3-) + AMP + L-glutamyl-tRNA(Glu) in the intracellular. L-glutamate:tRNA(Glu) ligase (AMP-forming) (EC 6.1.1.17, 6.1.1.24), encoded by PODANS_7_5510 [PODANSg4942] or PODANS_2_6610 [PODANSg8479].
- 2 H(+) + heme b <=> Fe(2+) + Protoporphyrin in the intracellular. protoheme ferro-lyase (protoporphyrin-forming) (EC 4.99.1.1), encoded by PODANS_6_6190 [PODANSg7156].
- H(+) + 2 H(+) + siroheme <=> Fe(2+) + sirohydrochlorin in the intracellular. S-Adenosyl-L-methionine:uroporphyrin-III C-methyltransferase (EC 4.99.1.4), encoded by PODANS_3_330 [PODANSg303].
- H(+) + NADH(2-) + sirohydrochlorin <=> NAD(+) + dihydrosirohydrochlorin in the intracellular. S-Adenosyl-L-methionine:uroporphyrin-III C-methyltransferase (EC 1.3.1.76, 2.1.1.107), encoded by PODANS_3_330 [PODANSg303].

Genes: PODANS_7_2200, PODANS_3_5260, PODANS_4_9690, PODANS_5_2600, PODANS_5_11540, PODANS_6_6190, PODANS_1_9550, PODANS_1_7570, PODANS_5_5700, PODANS_1_15370, PODANS_2_6210, PODANS_2_1370, PODANS_5_6860, PODANS_7_5510, PODANS_2_6610, PODANS_3_330, PODANS_4_9510